Na+-translocating NADH dehydrogenase in Paraglaciecola psychrophila 170

Genome GCF_000347635.1 (Gammaproteobacteria); 7 of 7 orthologous groups present.

- NqrA, Na+-transporting NADH:ubiquinone oxidoreductase, subunit NqrA (COG1726; EC 7.2.1.1): C427_RS01905 (WP_007635124.1, 446 aa)
  a ubiquinone + n Na(+)(in) + NADH + H(+) = a ubiquinol + n Na(+)(out) + NAD(+)
- NqrB, Na+-transporting NADH:ubiquinone oxidoreductase, subunit NqrB (COG1805; EC 7.2.1.1): C427_RS01900 (WP_007635123.1, 406 aa)
  a ubiquinone + n Na(+)(in) + NADH + H(+) = a ubiquinol + n Na(+)(out) + NAD(+)
- NqrC, Na+-transporting NADH:ubiquinone oxidoreductase, subunit NqrC (COG2869; EC 7.2.1.1): C427_RS01895 (WP_007635121.1, 252 aa)
  a ubiquinone + n Na(+)(in) + NADH + H(+) = a ubiquinol + n Na(+)(out) + NAD(+)
- NqrD, Na+-transporting NADH:ubiquinone oxidoreductase, subunit NqrD (COG1347; EC 7.2.1.1): C427_RS01890 (WP_007635120.1, 210 aa)
  a ubiquinone + n Na(+)(in) + NADH + H(+) = a ubiquinol + n Na(+)(out) + NAD(+)
- NqrE, Na+-transporting NADH:ubiquinone oxidoreductase, subunit NqrE (COG2209; EC 7.2.1.1): C427_RS01885 (WP_007635118.1, 202 aa)
  a ubiquinone + n Na(+)(in) + NADH + H(+) = a ubiquinol + n Na(+)(out) + NAD(+)
- NqrF, Na+-transporting NADH:ubiquinone oxidoreductase, subunit NqrF (COG2871; EC 7.2.1.1): C427_RS01880 (WP_007635116.1, 410 aa)
  a ubiquinone + n Na(+)(in) + NADH + H(+) = a ubiquinol + n Na(+)(out) + NAD(+)
- NqrM, Na+-NQR maturation protein NqrM (COG2991): C427_RS01870 (WP_007635112.1, 77 aa)
